Cellular respiration > oxidative phosphorylation > NADH dehydrogenase complex > non-core modules > beta subcomplex > component NDUFB9
Aegilops tauschii, MapMan bin assignment (PLAZA 5.0)

Identifier: 2.4.1.4.2.7
Parent bin: Cellular respiration > oxidative phosphorylation > NADH dehydrogenase complex > non-core modules > beta subcomplex

Genes assigned to this bin (1):
- AET7Gv20939900
